One subsystem of EMBL GEMs Paracoccus sediminis DSM 26170, a genome-scale metabolic model of Paracoccus sediminis DSM 26170: 15 reactions and 15 genes.
The model file names no subsystems; reactions are grouped by the subsystem or pathway that their identifiers have in BiGG, VMH, KEGG or MetaCyc, so a group may be only a fragment of its pathway.

1. Acetolactate synthase, EC 2.2.1.6
   H+ + 2 Pyruvate -> (S)-2-Acetolactate + CO2  (cytosol)
   Genes: WP_089386399.1 and WP_089386400.1

2. Ketol-acid reductoisomerase (2,3-dihydroxy-3-methylbutanoate), EC 1.1.1.86
   (R)-2,3-Dihydroxy-3-methylbutanoate + NADP+ <-> (S)-2-Acetolactate + H+ + NADPH  (cytosol)
   Genes: WP_089387054.1

3. Dihydroxy-acid dehydratase (2,3-dihydroxy-3-methylbutanoate), EC 4.2.1.9
   (R)-2,3-Dihydroxy-3-methylbutanoate -> 3-Methyl-2-oxobutanoate + H2O  (cytosol)
   Genes: WP_089387364.1 or WP_089387413.1 or WP_089388481.1 or WP_089388883.1

4. 2-isopropylmalate synthase, EC 2.3.3.13
   3-Methyl-2-oxobutanoate + Acetyl-CoA + H2O -> 3-Carboxy-3-hydroxy-4-methylpentanoate + CoA + H+  (cytosol)
   Genes: WP_089388439.1

5. 2-isopropylmalate hydratase, EC 4.2.1.33
   2-Isopropylmaleate + H2O <-> 3-Carboxy-3-hydroxy-4-methylpentanoate  (cytosol)
   Genes: WP_089387619.1 or (WP_089387454.1 and WP_089387619.1)

6. Valine transaminase, EC 2.6.1.6
   2-Oxoglutarate + L-Valine <-> 3-Methyl-2-oxobutanoate + L-Glutamate  (cytosol)
   Genes: WP_089388537.1

7. Isoleucine transaminase, EC 2.6.1.42
   2-Oxoglutarate + L-Isoleucine <-> (S)-3-Methyl-2-oxopentanoate + L-Glutamate  (cytosol)
   Genes: WP_089388537.1

8. Leucine transaminase (irreversible), EC 2.6.1.67
   4-Methyl-2-oxopentanoate + L-Glutamate -> 2-Oxoglutarate + L-Leucine  (cytosol)
   Genes: WP_089388537.1

9. 3-isopropylmalate dehydrogenase, EC 1.1.1.85
   3-Carboxy-2-hydroxy-4-methylpentanoate + NAD+ -> 3-Carboxy-4-methyl-2-oxopentanoate + H+ + NADH  (cytosol)
   Genes: WP_089387016.1

10. 2-Oxo-4-methyl-3-carboxypentanoate decarboxylation, EC 1.1.1.85
   3-Carboxy-4-methyl-2-oxopentanoate + H+ -> 4-Methyl-2-oxopentanoate + CO2  (cytosol)
   Genes: none (spontaneous)

11. 3-isopropylmalate dehydratase, EC 4.2.1.33
   3-Carboxy-2-hydroxy-4-methylpentanoate <-> 2-Isopropylmaleate + H2O  (cytosol)
   Genes: WP_089387619.1 or (WP_089387454.1 and WP_089387619.1)

12. L-threonine deaminase, EC 4.3.1.19
   L-Threonine -> 2-Oxobutanoate + Ammonium  (cytosol)
   Genes: WP_089387284.1 or WP_089387938.1 or WP_089388979.1

13. 2-aceto-2-hydroxybutanoate synthase, EC 2.2.1.6
   2-Oxobutanoate + H+ + Pyruvate -> (S)-2-Aceto-2-hydroxybutanoate + CO2  (cytosol)
   Genes: WP_089386399.1 and WP_089386400.1

14. Ketol-acid reductoisomerase (2-Acetolactate), EC 1.1.1.86
   (S)-2-Aceto-2-hydroxybutanoate + H+ + NADPH <-> (R)-2,3-Dihydroxy-3-methylpentanoate + NADP+  (cytosol)
   Genes: WP_089387054.1

15. Dihydroxy-acid dehydratase (2,3-dihydroxy-3-methylpentanoate), EC 4.2.1.9
   (R)-2,3-Dihydroxy-3-methylpentanoate -> (S)-3-Methyl-2-oxopentanoate + H2O  (cytosol)
   Genes: WP_089387364.1 or WP_089387413.1 or WP_089388481.1 or WP_089388883.1

Genes: WP_089386399.1, WP_089386400.1, WP_089387364.1, WP_089387413.1, WP_089388481.1, WP_089388883.1, WP_089388537.1, WP_089387016.1, WP_089387619.1, WP_089387454.1, WP_089388439.1, WP_089387054.1, WP_089387284.1, WP_089387938.1, WP_089388979.1

Subsystem: Valine, leucine, and isoleucine metabolism